RNA processing > pre-mRNA splicing > U1/U2/U4/U5-associated Sm accessory ribonucleoprotein complex > component Sm-D2
Oropetium thomaeum, MapMan bin assignment (PLAZA 5.0)

Identifier: 16.2.2.3
Parent bin: RNA processing > pre-mRNA splicing > U1/U2/U4/U5-associated Sm accessory ribonucleoprotein complex

Genes assigned to this bin (1):
- Ot_Chr3_g18690
